Nicotinate and nicotinamide metabolism - Pseudoxanthomonas suwonensis 11-1
KEGG pathway psu00760
Organism: Pseudoxanthomonas suwonensis 11-1 (Prokaryotes > Bacteria > other Gammaproteobacteria > Pseudoxanthomonas)
Genes are placed on KEGG's reference pathway by orthology. The organism may not use every step.
Class: Metabolism > Metabolism of cofactors and vitamins

NAD biosynthesis, aspartate => quinolinate => NAD (module M00115, partly present)
1. L-Aspartate => Iminoaspartate. Reaction R00481 or R07410 or R07407. No gene is listed for this step.
2. Iminoaspartate => Quinolinate. Reaction R04292. No gene is listed for this step.
3. Quinolinate => Nicotinate D-ribonucleotide. Nicotinate D-ribonucleotide + Diphosphate + CO2 <=> Quinolinate + 5-Phospho-alpha-D-ribose 1-diphosphate (R03348, EC 2.4.2.19). Catalysed by nicotinate-nucleotide pyrophosphorylase (carboxylating): Psesu_0837.
4. Nicotinate D-ribonucleotide <=> Deamino-NAD+. ATP + Nicotinate D-ribonucleotide <=> Diphosphate + Deamino-NAD+ (R03005, EC 2.7.7.18). Catalysed by nicotinate-nucleotide adenylyltransferase: Psesu_2234.
5. Deamino-NAD+ => NAD+. ATP + Deamino-NAD+ + L-Glutamine + H2O <=> AMP + Diphosphate + NAD+ + L-Glutamate (R00257, EC 6.3.5.1). Catalysed by NAD+ synthase (glutamine-hydrolysing): Psesu_0557.

Further reactions
  Nicotinate D-ribonucleotide <=> Nicotinate. Nicotinate D-ribonucleotide + Diphosphate + ADP + Orthophosphate <=> Nicotinate + 5-Phospho-alpha-D-ribose 1-diphosphate + ATP + H2O + H+ (R01724, EC 6.3.4.21). Catalysed by nicotinate phosphoribosyltransferase: Psesu_2418.
  Nicotinate D-ribonucleotide => Nicotinate D-ribonucleoside. Nicotinate D-ribonucleotide + H2O <=> Nicotinate D-ribonucleoside + Orthophosphate (R03346, EC 3.1.3.5). Catalysed by 5'-nucleotidase: Psesu_1459; 5'/3'-nucleotidase: Psesu_0792.
  Deamino-NAD+ => Nicotinate D-ribonucleotide. Deamino-NAD+ + H2O <=> AMP + Nicotinate D-ribonucleotide (R03004, EC 3.6.1.22, 3.6.1.9). Catalysed by NAD+ diphosphatase: Psesu_0392; nucleoside triphosphate diphosphatase: Psesu_0729.
  Nicotinamide => Nicotinate. Nicotinamide + H2O <=> Nicotinate + Ammonia (R01268, EC 3.5.1.19). Catalysed by nicotinamidase/pyrazinamidase: Psesu_0060.
  NAD+ => Nicotinamide D-ribonucleotide. NAD+ + H2O <=> AMP + Nicotinamide D-ribonucleotide (R00103, EC 3.6.1.22, 3.6.1.9). Catalysed by NAD+ diphosphatase: Psesu_0392; nucleoside triphosphate diphosphatase: Psesu_0729.
  Nicotinamide D-ribonucleotide <=> NAD+. ATP + Nicotinamide D-ribonucleotide <=> Diphosphate + NAD+ (R00137, EC 2.7.7.18). Catalysed by nicotinate-nucleotide adenylyltransferase: Psesu_2234.
  NAD+ => NADP+. ATP + NAD+ <=> ADP + NADP+ (R00104, EC 2.7.1.23). Catalysed by NAD+ kinase: Psesu_1457.
  NAD+ => Nicotinamide. NAD+ + Histone N6-acetyl-L-lysine + H2O <=> Nicotinamide + Histone-L-lysine + O-Acetyl-ADP-ribose + H+ (R10633, EC 2.3.1.286). Catalysed by NAD-dependent protein deacetylase/lipoamidase: Psesu_0917.
  NAD+ => Nicotinamide. NAD+ + Protein N6-acetyl-L-lysine + H2O <=> Nicotinamide + Protein lysine + O-Acetyl-ADP-ribose + H+ (R10634, EC 2.3.1.286). Catalysed by NAD-dependent protein deacetylase/lipoamidase: Psesu_0917.
  NAD+ <=> NADP+. NADPH + NAD+ + H+ <=> NADP+ + NADH + H+ (R13176, EC 7.1.1.1). Catalysed by proton-translocating NAD(P)+ transhydrogenase subunit alpha: Psesu_2372, Psesu_2376; proton-translocating NAD(P)+ transhydrogenase subunit beta: Psesu_2370.
  Nicotinamide D-ribonucleotide => Nicotinate D-ribonucleotide. Nicotinamide D-ribonucleotide + H2O <=> Nicotinate D-ribonucleotide + Ammonia (R02322, EC 3.5.1.42). Catalysed by nicotinamide-nucleotide amidase: Psesu_1015.
  Nicotinamide D-ribonucleotide => Nicotinamide-beta-riboside. Nicotinamide D-ribonucleotide + H2O <=> Nicotinamide-beta-riboside + Orthophosphate (R02323, EC 3.1.3.5). Catalysed by 5'-nucleotidase: Psesu_1459; 5'/3'-nucleotidase: Psesu_0792.
